A KEGG organism pathway
Organism: Cloacibacillus porcorum (Prokaryotes > Bacteria > Synergistota > Cloacibacillus)
The steps and any description are KEGG's general ones. This genome's genes are matched to them by orthology.

[Interactions and regulation (reference wiring, genes placed by orthology)]
- Orthophosphate is linked to the complex of BED41_00145 [pstB]/BED41_10040 [pstB] + BED41_00150 [pstA]/BED41_10045 [pstA] + BED41_00155 [pstC]/BED41_10050 [pstC] + BED41_00160 [pstS]/BED41_10055 [pstS] (relation type not given).
- Tungstate is linked to the complex of BED41_02350 [tupC] + BED41_02340 [tupB] + BED41_02335 [tupA]/BED41_02345 [tupA] (relation type not given).
- Alkanesulfonate is linked to the complex of BED41_02155 [ssuB]/BED41_08880 [ssuB] + BED41_02150 [ssuC]/BED41_08885 [ssuC] + BED41_01730 [ssuA]/BED41_02145 [ssuA] (relation type not given).
- Fe3+ is linked to the complex of BED41_04650 [afuC] group (BED41_04650 [afuC], BED41_04745 [afuC], BED41_11525 [afuC], BED41_11535 [afuC], BED41_15265 [afuC]) + BED41_04655 [afuB] group (BED41_04655 [afuB], BED41_04750 [afuB], BED41_11530 [afuB], BED41_15270 [afuB]) + BED41_04660 [afuA] group (BED41_04660 [afuA], BED41_04740 [afuA], BED41_11540 [afuA], BED41_15260 [afuA]) (relation type not given).
- Molybdate is linked to the complex of BED41_00790 [modC]/BED41_01785 [modC] + BED41_00795 [modB]/BED41_01775 [modB] + BED41_00800 [modA]/BED41_01780 [modA] (relation type not given).
- Lipopolysaccharide is linked to the complex of BED41_09880 [lptB] + BED41_08225 [lptG] (relation type not given).
- Betaine/Choline/L-Proline is linked to the complex of BED41_00685 [opuA] + BED41_00680 [opuC] (relation type not given).
- L-Valine/L-Leucine/L-Isoleucine is linked to the complex of livF group (livF, BED41_01985 [livF], BED41_03710 [livF], BED41_12740 [livF], BED41_13920 [livF], BED41_14285 [livF]) + livG group (livG, BED41_01990 [livG], BED41_07315 [livG], BED41_08715 [livG]) + BED41_01970 [livM] group (BED41_01970 [livM], BED41_03700 [livM], BED41_07310 [livM], BED41_08710 [livM], BED41_12750 [livM], BED41_13930 [livM], BED41_14295 [livM]) + BED41_01975 [livH] group (BED41_01975 [livH], BED41_03695 [livH], BED41_07305 [livH], BED41_08705 [livH], BED41_12755 [livH], BED41_13935 [livH], BED41_14300 [livH]) + BED41_01980 [livK] group (BED41_01980 [livK], BED41_03690 [livK], BED41_04590 [livK], BED41_07300 [livK], BED41_08725 [livK], BED41_12215 [livK], BED41_12760 [livK], BED41_13940 [livK], BED41_14310 [livK]) (relation type not given).
- D-Methionine is linked to the complex of BED41_14585 [metN] + BED41_14590 [metI] + BED41_04205 [metQ]/BED41_14595 [metQ] (relation type not given).
- Oligopeptide is linked to the complex of BED41_04410 [oppF] + BED41_04415 [oppD] + BED41_04420 [oppC] + BED41_04425 [oppB] + BED41_04405 [oppA] (relation type not given).
- Adenosine/Inosine/Uridine is linked to the complex of BED41_11655 [bmpA]/BED41_14860 [bmpA] + BED41_14720 [nupC] + BED41_15015 [nupA] + BED41_14715 [nupB] (relation type not given).
- Zinc cation is linked to the complex of BED41_02245 [znuC] + BED41_02240 [znuB] + BED41_02250 [znuA] (relation type not given).
- Cobalt ion is linked to the complex of BED41_01315 [cbiQ] + BED41_01310 [cbiM] + BED41_01320 [cbiO] (relation type not given).
- Nickel is linked to the complex of BED41_01315 [cbiQ] + BED41_01310 [cbiM] + BED41_01320 [cbiO] (relation type not given).
- Biotin is linked to BED41_11490 [bioY]/BED41_15105 [bioY] (relation type not given).
- Biotin is linked to the complex of BED41_00825 [ecfT]/BED41_05240 [ecfT] + BED41_00835 [ecfA1]/BED41_05230 [ecfA1] + BED41_11490 [bioY]/BED41_15105 [bioY] + BED41_00830 [ecfA2]/BED41_05235 [ecfA2] (relation type not given).

[Genes]
- BED41_02335: tungsten ABC transporter substrate-binding protein [K05772]
- BED41_02345: tungsten ABC transporter permease [K05772]
- BED41_02340: ABC transporter permease [K05773]
- BED41_02350: hypothetical protein [K06857; EC 7.3.2.6]
- BED41_01730: ABC transporter substrate-binding protein [K15553]
- BED41_02145: nitrate ABC transporter substrate-binding protein [K15553]
- BED41_02150: ABC transporter permease [K15554]
- BED41_08885: ABC transporter permease [K15554]
- BED41_02155: nitrate ABC transporter ATP-binding protein [K15555; EC 7.6.2.14]
- BED41_08880: hypothetical protein [K15555; EC 7.6.2.14]
- BED41_00800: molybdate ABC transporter substrate-binding protein [K02020]
- BED41_01780: molybdate ABC transporter substrate-binding protein [K02020]
- BED41_00795: molybdenum ABC transporter permease subunit [K02018]
- BED41_01775: molybdenum ABC transporter permease [K02018]
- BED41_00790: ABC transporter [K02017; EC 7.3.2.5]
- BED41_01785: molybdenum ABC transporter ATP-binding protein [K02017; EC 7.3.2.5]
- BED41_04660: ABC transporter substrate-binding protein [K02012]
- BED41_04740: putative 2-aminoethylphosphonate ABC transporter substrate-binding protein [K02012]
- BED41_11540: iron ABC transporter substrate-binding protein [K02012]
- BED41_15260: ABC transporter substrate-binding protein [K02012]
- BED41_04655: iron ABC transporter permease [K02011]
- BED41_04750: phosphonate ABC transporter permease [K02011]
- BED41_11530: ABC transporter permease [K02011]
- BED41_15270: phosphonate ABC transporter permease [K02011]
- BED41_04650: polyamine ABC transporter ATP-binding protein [K02010; EC 7.2.2.7]
- BED41_04745: phosphonate ABC transporter ATP-binding protein [K02010; EC 7.2.2.7]
- BED41_11525: iron ABC transporter ATP-binding protein [K02010; EC 7.2.2.7]
- BED41_11535: ABC transporter [K02010; EC 7.2.2.7]
- BED41_15265: ABC transporter [K02010; EC 7.2.2.7]
- BED41_00680: ABC transporter substrate-binding protein [K05845]
- BED41_00685: proline/glycine betaine ABC transporter ATP-binding protein [K05847; EC 7.6.2.9]
- BED41_11655: hypothetical protein [K07335]
- BED41_14860: BMP family ABC transporter substrate-binding protein [K07335]
- BED41_14715: ABC transporter permease [K23535]
- BED41_14720: ABC transporter permease [K23536]
- BED41_15015: heme ABC transporter ATP-binding protein [K23537]
- BED41_00160: phosphate-binding protein [K02040]
- BED41_10055: phosphate ABC transporter substrate-binding protein [K02040]
- BED41_00155: ABC transporter permease [K02037]
- BED41_10050: phosphate ABC transporter permease subunit PstC [K02037]
- BED41_00150: phosphate ABC transporter permease [K02038]
- BED41_10045: phosphate ABC transporter, permease protein PstA [K02038]
- BED41_00145: phosphate ABC transporter ATP-binding protein [K02036; EC 7.3.2.1]
- BED41_10040: phosphate ABC transporter ATP-binding protein [K02036; EC 7.3.2.1]
- BED41_01980: hypothetical protein [K01999]
- BED41_03690: branched-chain amino acid ABC transporter substrate-binding protein [K01999]
- BED41_04590: ABC transporter substrate-binding protein [K01999]
- BED41_07300: amino acid ABC transporter substrate-binding protein [K01999]
- BED41_08725: ABC transporter substrate-binding protein [K01999]
- BED41_12215: hypothetical protein [K01999]
- BED41_12760: ABC transporter substrate-binding protein [K01999]
- BED41_13940: hypothetical protein [K01999]
- BED41_14310: ABC transporter substrate-binding protein [K01999]
- BED41_01975: hypothetical protein [K01997]
- BED41_03695: ABC transporter permease [K01997]
- BED41_07305: amino acid ABC transporter permease [K01997]
- BED41_08705: ABC transporter permease [K01997]
- BED41_12755: ABC transporter permease [K01997]
- BED41_13935: ABC transporter permease [K01997]
- BED41_14300: ABC transporter permease [K01997]
- BED41_01970: hypothetical protein [K01998]
- BED41_03700: ABC transporter permease [K01998]
- BED41_07310: amino acid ABC transporter permease [K01998]
- BED41_08710: ABC transporter permease [K01998]
- BED41_12750: ABC transporter permease [K01998]
- BED41_13930: hypothetical protein [K01998]
- BED41_14295: ABC transporter permease [K01998]
- BED41_01990: hypothetical protein [K01995]
- BED41_07315: ABC transporter ATP-binding protein [K01995]
- BED41_08715: ABC transporter ATP-binding protein [K01995]
- livG (BED41_12745): high-affinity branched-chain amino acid ABC transporter ATP-binding protein LivG [K01995]
- livG (BED41_13925): high-affinity branched-chain amino acid ABC transporter ATP-binding protein LivG [K01995]
- livG (BED41_14290): high-affinity branched-chain amino acid ABC transporter ATP-binding protein LivG [K01995]
- BED41_01985: ABC transporter ATP-binding protein [K01996]
- BED41_03710: ABC transporter ATP-binding protein [K01996]
- livF (BED41_07320): branched-chain amino acid ABC transporter ATP-binding protein [K01996]
- livF (BED41_08720): branched-chain amino acid ABC transporter ATP-binding protein [K01996]
- BED41_12740: ABC transporter ATP-binding protein [K01996]
- BED41_13920: ABC transporter ATP-binding protein [K01996]
- BED41_14285: ABC transporter ATP-binding protein [K01996]
- BED41_04205: methionine ABC transporter substrate-binding protein [K02073]
- BED41_14595: methionine ABC transporter substrate-binding protein [K02073]
- BED41_14590: methionine ABC transporter permease [K02072]
- BED41_14585: methionine ABC transporter ATP-binding protein [K02071]
- BED41_04405: hypothetical protein [K15580]
- BED41_04425: peptide ABC transporter permease [K15581]
- BED41_04420: hypothetical protein [K15582]
- BED41_04415: peptide ABC transporter ATP-binding protein [K15583]
- BED41_04410: peptide ABC transporter ATP-binding protein [K10823]
- BED41_02250: ABC transporter substrate-binding protein [K09815]
- BED41_02240: ABC transporter [K09816]
- BED41_02245: ABC transporter [K09817; EC 7.2.2.20]
- BED41_01310: cobalamin biosynthesis protein CbiM [K02007]
- BED41_01315: cobalt ECF transporter T component CbiQ [K02008]
- BED41_01320: cobalt ABC transporter ATP-binding protein [K02006]
- BED41_11490: biotin biosynthesis protein BioY [K03523]
- BED41_15105: hypothetical protein [K03523]
- BED41_00825: hypothetical protein [K16785]
- BED41_05240: transporter [K16785]
- BED41_00835: hypothetical protein [K16786; EC 7.-.-.-]
- BED41_05230: hypothetical protein [K16786; EC 7.-.-.-]
- BED41_00830: hypothetical protein [K16787; EC 7.-.-.-]
- BED41_05235: energy-coupling factor ABC transporter ATP-binding protein [K16787; EC 7.-.-.-]
- BED41_08225: LPS export ABC transporter permease LptG [K11720]
- BED41_09880: LPS export ABC transporter ATP-binding protein [K06861; EC 7.5.2.5]
- BED41_08580: cell division protein FtsX [K09811]
- BED41_08585: cell division ATP-binding protein FtsE [K09812]
- BED41_13250: ABC transporter permease [K11085; EC 7.5.2.6]
- BED41_10255: ABC transporter [K12541]
- BED41_11910: Lsa family ABC-F type ribosomal protection protein [K19350]

Name of this pathway: ABC transporters - Cloacibacillus porcorum
KEGG pathway cpor02010
Class: Environmental Information Processing > Membrane transport
